One subsystem of Haecon_GEMv0.0 (haecon-GEM), a genome-scale metabolic model of Haemonchus contortus: 4 reactions and 3 genes.

reaction | equation | compartment | EC | gene rule | PMID
pyruvate:thiamin diphosphate acetaldehydetransferase (decarboxylating) | H+ + pyruvate + thiamin-PP -> 2-(alpha-hydroxyethyl)thiamine-diphosphate + CO2 | mitochondria | 1.2.4.1 | V3C99_008217 and V3C99_013633 | -
thiamin monophosphate phosphohydrolase | H2O + thiamin-P -> Pi + thiamin | cytosol | - | - | -
ATP:thiamine diphosphotransferase | ATP + thiamin -> AMP + H+ + thiamin-PP | cytosol | 2.7.6.2 | V3C99_001117 | -
ATP:thiamine-diphosphate phosphotransferase | ATP + thiamin-PP -> ADP + thiamin-PPP | cytosol | 2.7.6.2 | V3C99_001117 | -

Subsystem: Thiamine metabolism